Dimethylallyl diphosphate biosynthesis in Sporobacter termitidis DSM 10068

Class: Isoprenoid biosynthesis. Proteins placed by automatic annotation (unreviewed entries).

Sub-pathway: dimethylallyl diphosphate from (2E)-4-hydroxy-3-methylbutenyl diphosphate
Step 1 of 1: 4-hydroxy-3-methylbut-2-enyl diphosphate reductase (EC 1.17.7.4). Genes: ispH (SAMN02745823_00112, A0A1M5TJ47)
  dimethylallyl diphosphate + 2 oxidized [2Fe-2S]-[ferredoxin] + H2O = (2E)-4-hydroxy-3-methylbut-2-enyl diphosphate + 2 reduced [2Fe-2S]-[ferredoxin] + 2 H(+) [RHEA:24825]
  isopentenyl diphosphate + 2 oxidized [2Fe-2S]-[ferredoxin] + H2O = (2E)-4-hydroxy-3-methylbut-2-enyl diphosphate + 2 reduced [2Fe-2S]-[ferredoxin] + 2 H(+) [RHEA:24488]
